Galactose metabolism in Melanocharis versteri

Class: Carbohydrate metabolism. Proteins placed by automatic annotation (unreviewed entries).

Member: UDP-glucose--hexose-1-phosphate uridylyltransferase (EC 2.7.7.12). Genes: Galt (MELVER_R10686, A0A7K7Z8X5)
  alpha-D-galactose 1-phosphate + UDP-alpha-D-glucose = alpha-D-glucose 1-phosphate + UDP-alpha-D-galactose [RHEA:13989]
Member: UDP-glucose 4-epimerase (EC 5.1.3.2); UDP-N-acetylglucosamine 4-epimerase (EC 5.1.3.7). Genes: Gale (MELVER_R04958, A0A7K7ZPK0)
  UDP-alpha-D-glucose = UDP-alpha-D-galactose [RHEA:22168]
  UDP-N-acetyl-alpha-D-glucosamine = UDP-N-acetyl-alpha-D-galactosamine [RHEA:20517]
Member: aldose 1-epimerase (EC 5.1.3.3). Genes: Galm (MELVER_R10129, A0A7K8A0C5)
  alpha-D-galactose = beta-D-galactose [RHEA:28675]
